A KEGG organism pathway
Organism: Sporanaerobacter sp. UW_FK_SPOR1_1 (Prokaryotes > Bacteria > other Bacillota > Sporanaerobacter)
The steps and any description are KEGG's general ones. This genome's genes are matched to them by orthology.
Only part of this genome's gene assignments is listed here.

## Interactions and regulation (reference wiring, genes placed by orthology)
* Key: -> activation, -| inhibition, => induced expression, =| repressed expression, --- binding, -+- dissociation, ..> indirect effect, -/- lost interaction, ... state change.
* cheC --- cheD
* the complex of fliM + fliG ..> the complex of motA + motB

## Genes
* fliG (ACFWUA_10840): flagellar motor switch protein FliG [K02410]
* fliM (ACFWUA_10760): flagellar motor switch protein FliM [K02416]
* motA (ACFWUA_10775): (GenBank) Chemotaxis protein MotA [K02556]
* motB (ACFWUA_10770): (GenBank) Chemotaxis protein MotB [K02557]
* cheA (ACFWUA_10695): two-component system, chemotaxis family, sensor kinase CheA [K03407; EC 2.7.13.3]
* cheC (ACFWUA_03545): chemotaxis protein CheC [K03410]
* cheC (ACFWUA_10685): chemotaxis protein CheC [K03410]
* cheD (ACFWUA_10680): chemotaxis protein CheD [K03411; EC 3.5.1.44]

This pathway is Bacterial chemotaxis - Sporanaerobacter sp. UW_FK_SPOR1_1.
KEGG pathway spok02030
Class: Cellular Processes > Cell motility

Chemotaxis is the process by which cells sense chemical gradients in their environment and then move towards more favorable conditions. In chemotaxis, events at the receptors control autophosphorylation of the CheA histidine kinase, and the phosphohistidine is the substrate for the response regulator CheY, which catalyzes the transfer of the phosphoryl group to a conserved aspartate. The resulting CheY-P can interact with the switch mechanism in the motor. This interaction causes a change in behavior, such as in direction or speed of rotation of flagella.
